7-cyano-7-deazaguanine biosynthesis in Acidovorax carolinensis

Class: Purine metabolism. Proteins placed by automatic annotation (unreviewed entries).

Member: 6-carboxytetrahydropterin synthase (EC 4.1.2.50). Genes: CBP36_04615 (A0A240U9Q9)
  7,8-dihydroneopterin 3'-triphosphate + H2O = 6-carboxy-5,6,7,8-tetrahydropterin + triphosphate + acetaldehyde + 2 H(+) [RHEA:27966]
Member: 7-carboxy-7-deazaguanine synthase (EC 4.3.99.3). Genes: queE (CBP34_04140, A0A240U0S8), queE (CBP36_04620, A0A240UB21)
  6-carboxy-5,6,7,8-tetrahydropterin + H(+) = 7-carboxy-7-carbaguanine + NH4(+) [RHEA:27974]
Member: 7-cyano-7-deazaguanine synthase (EC 6.3.4.20). Genes: queC (CBP34_00480, A0A240TZ74), queC (CBP36_00515, A0A240U7Q8)
  7-carboxy-7-carbaguanine + NH4(+) + 2 ATP = 7-cyano-7-carbaguanine + 2 AMP + 2 diphosphate + 2 H(+) [RHEA:27982]
Other members. Genes: CBP34_04135 (A0ACD6B0F0)
